Organism: Cryptococcus neoformans H99. Proteins placed by automatic annotation (unreviewed entries).

Sub-pathway: L-leucine from 3-methyl-2-oxobutanoate
Step 2 of 4: 3-isopropylmalate dehydratase (EC 4.2.1.33). Genes: CNAG_00237 (J9VG96)
  (2R,3S)-3-isopropylmalate = (2S)-2-isopropylmalate [RHEA:32287]
Step 3 of 4: 3-isopropylmalate dehydrogenase (EC 1.1.1.85). Genes: CNAG_00450 (J9VE48)
  (2R,3S)-3-isopropylmalate + NAD(+) = 4-methyl-2-oxopentanoate + CO2 + NADH [RHEA:32271]

Pathway: L-leucine biosynthesis (amino-acid biosynthesis) in Cryptococcus neoformans H99.
